L-lysine biosynthesis via AAA pathway in Natronorubrum tibetense GA33

Class: Amino-acid biosynthesis. Proteins placed by automatic annotation (unreviewed entries).

Sub-pathway: L-lysine from L-alpha-aminoadipate (Thermus route)
Step 3 of 5: [amino-group carrier protein]-6-phospho-L-2-aminoadipate reductase (EC 1.2.1.103); [amino-group carrier protein]-5-phospho-L-glutamate reductase (EC 1.2.1.106). Genes: argC (C496_21077, L9VJG6)
  [amino-group carrier protein]-C-terminal-N-(1-carboxy-5-oxopentan-1-yl)-L-glutamine + phosphate + NADP(+) = [amino-group carrier protein]-C-terminal-N-(1-carboxy-5-phosphooxy-5-oxopentan-1-yl)-L-glutamine + NADPH + H(+) [RHEA:41948]
  [amino-group carrier protein]-C-terminal-gamma-(L-glutamyl-5-semialdehyde)-L-glutamate + phosphate + NADP(+) = [amino-group carrier protein]-C-terminal-gamma-(5-phospho-L-glutamyl)-L-glutamate + NADPH + H(+) [RHEA:52668]
Step 4 of 5: [amino group carrier protein]-gamma-(L-lysyl)-L-glutamate aminotransferase (EC 2.6.1.118); [amino-group carrier protein]-gamma-(L-ornithyl)-L-glutamate aminotransferase (EC 2.6.1.124). Genes: lysJ (C496_21060, L9VHT3)
  [amino-group carrier protein]-C-terminal-gamma-(L-lysyl)-L-glutamate + 2-oxoglutarate = [amino-group carrier protein]-C-terminal-N-(1-carboxy-5-oxopentan-1-yl)-L-glutamine + L-glutamate [RHEA:41952]
  [amino-group carrier protein]-C-terminal-gamma-(L-ornithyl)-L-glutamate + 2-oxoglutarate = [amino-group carrier protein]-C-terminal-gamma-(L-glutamyl-5-semialdehyde)-L-glutamate + L-glutamate [RHEA:52672]
Step 5 of 5: [amino group carrier protein]-lysine hydrolase (EC 3.5.1.130); [amino group carrier protein]-ornithine hydrolase (EC 3.5.1.132). Genes: lysK (C496_21055, L9VHE8)
  [amino-group carrier protein]-C-terminal-gamma-(L-lysyl)-L-glutamate + H2O = [amino-group carrier protein]-C-terminal-L-glutamate + L-lysine [RHEA:48684]
  [amino-group carrier protein]-C-terminal-gamma-(L-ornithyl)-L-glutamate + H2O = [amino-group carrier protein]-C-terminal-L-glutamate + L-ornithine [RHEA:52676]
